Organism: Brassica oleracea
Source: MapMan bin assignment (PLAZA 5.0)

Phytosiderophore biosynthesis (10):
BolC9t57570H, BolC3t20512H, BolC1t02172H, BolC2t07667H, BolC3t12786H, BolC3t20514H, BolC1t04103H, BolC9t59929H, BolC5t29483H, BolC1t03488H

Ferric cation-chelator transporter (11):
BolC1t01859H BolC1t04621H BolC3t17181H BolC3t20282H BolC4t26622H BolC6t39011H BolC7t44863H BolC7t45831H BolC8t47323H BolC9t53266H BolC9t57230H

Coumarin biosynthesis (6):
BolC3t16869H, BolC5t34171H, BolC3t16912H, BolC5t34089H, BolC1t05062H, BolC1t05164H

MapMan bin: Nutrient uptake > metal homeostasis > iron > chelation-based strategy uptake
Identifier: 25.4.2.2
Parent bin: Nutrient uptake > metal homeostasis > iron
Child terms with annotated genes: Nutrient uptake > metal homeostasis > iron > chelation-based strategy uptake > phytosiderophore biosynthesis (10); Nutrient uptake > metal homeostasis > iron > chelation-based strategy uptake > ferric cation-chelator transporter (YSL) (11); Nutrient uptake > metal homeostasis > iron > chelation-based strategy uptake > iron-mobilizing coumarin biosynthesis (6)
